Protein processing in endoplasmic reticulum - Clostridium caseinilyticum
KEGG pathway ccak04141
Organism: Clostridium caseinilyticum (Prokaryotes > Bacteria > Clostridia > Clostridium)
Genes are placed on KEGG's reference pathway by orthology. The organism may not use every step.
Only part of this genome's gene assignments is listed here.
Class: Genetic Information Processing > Folding, sorting and degradation

## Genes
* hsp18 (ACFLKC_07490): HSP20 family protein [K13993]
